Lipoprotein biosynthesis (signal peptide cleavage) in Martelella mediterranea

Class: Protein modification. Proteins placed by automatic annotation (unreviewed entries).

Other members. Genes: lspA (EDC90_100338, A0A4R3NX37), lspA (EDC90_1006113, A0A4R3P2X8)
